DTTP biosynthesis in Marinobacter mobilis

Class: Pyrimidine metabolism. Proteins placed by automatic annotation (unreviewed entries).

Member: thymidylate synthase (EC 2.1.1.45). Genes: thyA (SAMN04487960_11150, A0A1H3CXY5)
  dUMP + (6R)-5,10-methylene-5,6,7,8-tetrahydrofolate = 7,8-dihydrofolate + dTMP [RHEA:12104]
